NAD(+) biosynthesis in Diaporthe helianthi

Class: Cofactor biosynthesis. Proteins placed by automatic annotation (unreviewed entries).

Sub-pathway: nicotinate D-ribonucleotide from nicotinate
Step 1 of 1: nicotinate phosphoribosyltransferase (EC 6.3.4.21). Genes: DHEL01_v210111 (A0A2P5HMM1)
  5-phospho-alpha-D-ribose 1-diphosphate + nicotinate + ATP + H2O = nicotinate beta-D-ribonucleotide + ADP + phosphate + diphosphate [RHEA:36163]

Sub-pathway: quinolinate from L-kynurenine
Step 1 of 3: kynurenine 3-monooxygenase (EC 1.14.13.9). Genes: BNA4 (DHEL01_v203837, A0A2P5I5G9)
  L-kynurenine + NADPH + O2 + H(+) = 3-hydroxy-L-kynurenine + NADP(+) + H2O [RHEA:20545]
Step 2 of 3: kynureninase (EC 3.7.1.3). Genes: BNA5 (DHEL01_v205849, A0A2P5HZR7)
  L-kynurenine + H2O = anthranilate + L-alanine + H(+) [RHEA:16813]
  3-hydroxy-L-kynurenine + H2O = 3-hydroxyanthranilate + L-alanine + H(+) [RHEA:25143]
Step 3 of 3: 3-hydroxyanthranilate 3,4-dioxygenase (EC 1.13.11.6). Genes: BNA1 (DHEL01_v203962, A0A2P5I581)
  3-hydroxyanthranilate + O2 = (2Z,4Z)-2-amino-3-carboxymuconate 6-semialdehyde [RHEA:17953]

Sub-pathway: nicotinate D-ribonucleotide from quinolinate
Step 1 of 1: nicotinate-nucleotide diphosphorylase (carboxylating) (EC 2.4.2.19). Genes: DHEL01_v200385 (A0A2P5IFF2)
  nicotinate beta-D-ribonucleotide + CO2 + diphosphate = quinolinate + 5-phospho-alpha-D-ribose 1-diphosphate + 2 H(+) [RHEA:12733]

Sub-pathway: deamido-NAD(+) from nicotinate D-ribonucleotide
Step 1 of 1: nicotinate-nucleotide adenylyltransferase (EC 2.7.7.18); nicotinamide-nucleotide adenylyltransferase (EC 2.7.7.1). Genes: DHEL01_v206321 (A0A2P5HYG9)
  nicotinate beta-D-ribonucleotide + ATP + H(+) = deamido-NAD(+) + diphosphate [RHEA:22860]
  beta-nicotinamide D-ribonucleotide + ATP + H(+) = diphosphate + NAD(+) [RHEA:21360]

Sub-pathway: NAD(+) from deamido-NAD(+) (L-Gln route)
Step 1 of 1: NAD(+) synthase (glutamine-hydrolyzing) (EC 6.3.5.1). Genes: DHEL01_v200333 (A0A2P5IFN0)
  deamido-NAD(+) + L-glutamine + ATP + H2O = L-glutamate + AMP + diphosphate + NAD(+) + H(+) [RHEA:24384]
